# RNA biosynthesis > RNA polymerase I-dependent transcription > TFIf basal transcription factor heterodimer > small subunit

Organism: Setaria italica
Source: MapMan bin assignment (PLAZA 5.0)

Genes assigned to this bin (1):
- Seita.5G055800

Identifier: 15.2.5.1
Parent bin: RNA biosynthesis > RNA polymerase I-dependent transcription > TFIf basal transcription factor heterodimer
